Flavin Biosynthesis (SMP0464456)

Organism: Tannerella forsythia
Category: Metabolite Pathway / Metabolic
Propagated by homology from SMP0001985

Description:
The process of flavin biosynthesis starts with GTP being metabolized by interacting with 3 molecules of water through a GTP cyclohydrolase resulting in a release of formic acid, a pyrophosphate, two hydrog ions and 2,5-diamino-6-(5-phospho-D-ribosylamino)pyrimidin-4(3H)-one or 2,5-Diamino-6-hydroxy-4-(5-phosphoribosylamino)pyrimidine. Either of these compounds interacts with a water molecule and a hydrogen ion through a fused diaminohydroxyphosphoribosylaminopyrimidine deaminase / 5-amino-6-(5-phosphoribosylamino)uracil reductase resulting in an ammonium and 5-amino-6-(5-phospho-D-ribosylamino)uracil. This compound then interacts with a hydrogen ion through a NADPH dependent fused diaminohydroxyphosphoribosylaminopyrimidine deaminase / 5-amino-6-(5-phosphoribosylamino)uracil reductase resulting in the release of a NADP and a 5-amino-6-(5-phospho-D-ribitylamino)uracil. This compound then interacts with a water molecule through a 5-amino-6-(5-phospho-D-ribitylamino)uracil phosphatase resulting in a release of a phosphate, and a 5-amino-6-(D-ribitylamino)uracil. D-ribulose 5-phosphate interacts with a3,4-dihydroxy-2-butanone 4-phosphate synthase resulting in the release of formic acid, a hydrogen ion and 1-deoxy-L-glycero-tetrulose 4-phosphate. A 5-amino-6-(D-ribitylamino)uracil and 1-deoxy-L-glycero-tetrulose 4-phosphate interact through a 6,7-dimethyl-8-ribityllumazine synthase resulting in the release of 2 water molecules, a phosphate, a hydrogen ion and a 6,7-dimethyl-8-(1-D-ribityl)lumazine. The latter compound then interacts with a hydrogen ion through a riboflavin synthase resulting in the release of a riboflavin and a 5-amino-6-(d-ribitylamino)uracil. The riboflavin is then phosphorylated through an ATP dependent riboflavin kinase resulting in the release of a ADP, a hydrogen ion and a FLAVIN MONONUCLEOTIDE. The flavin mononucleotide interad with a hydrogen ion and an ATP through the riboflavin kinase resulting in the release of a pyrophosphate and Flavin Adenine dinucleotide. This compound is then exported into the periplasm through a FMN/FAD exporter.

Proteins:
Transporter; GTP cyclohydrolase 1; Riboflavin biosynthesis protein ribD; Haloacid dehalogenase; Reductase; Alpha-N-acetylgalactosaminidase

Genes in the diagram:
folE, ribD, ribF

Compounds and other labels in the diagram:
1-Deoxy-L-glycero-tetrulose 4-phosphate; 2,5-Diamino-6-(5'-phosphoribosylamino)-4-pyrimidineone; 2,5-Diamino-6-hydroxy-4-(5-phosphoribosylamino)pyrimidine; 3,4-Dihydroxy-2-butanone-4-P; 4Fe-4S; 5-Amino-6-(5'-phosphoribitylamino)uracil; 5-Amino-6-(5'-phosphoribosylamino)uracil; 5-Amino-6-ribitylamino uracil; 6,7-Dimethyl-8-(1-D-ribityl)lumazine; Adenosine diphosphate; Adenosine triphosphate; Ammonium; D-Ribulose 5-phosphate; FAD; Flavin Mononucleotide; Formic acid; Guanosine triphosphate; Hydrogen Ion; Magnesium; NADP; NADPH; Phosphate; Protein; Pyrophosphate; Riboflavin; Riboflavin reduced; Siroheme; Water